A KEGG organism pathway
Organism: Edwardsiella hoshinae (Prokaryotes > Bacteria > Enterobacteria > Edwardsiella)
Derived from the reference map by orthology, which does not show that the pathway is active here.
Only part of this genome's gene assignments is listed here.

Reactions
* L-Methionine => S-Adenosyl-L-methionine. Orthophosphate + Diphosphate + S-Adenosyl-L-methionine <=> ATP + L-Methionine + H2O (R00177, EC 2.5.1.6). Catalysed by S-adenosylmethionine synthetase: A9798_02365.
* cis-beta-D-Glucosyl-2-hydroxycinnamate => cis-2-Hydroxycinnamate. cis-beta-D-Glucosyl-2-hydroxycinnamate + H2O <=> cis-2-Hydroxycinnamate + D-Glucose (R04998, EC 3.2.1.21). Catalysed by beta-glucosidase: A9798_00115, A9798_02890, A9798_05330.
* 3-Dehydroshikimate => 3,5-Dehydroshikimate. 3-Dehydroshikimate + NADP+ <=> 3,5-Dehydroshikimate + NADPH + H+ (R12885, EC 1.1.1.25). Catalysed by shikimate dehydrogenase: A9798_01435, A9798_02500.

Name of this pathway: Biosynthesis of various plant secondary metabolites - Edwardsiella hoshinae
KEGG pathway eho00999
Class: Metabolism > Biosynthesis of other secondary metabolites
